A KEGG organism pathway
Organism: Escherichia coli BL21(DE3) (Prokaryotes > Bacteria > Enterobacteria > Escherichia)
Genes are placed on KEGG's reference pathway by orthology. The organism may not use every step.

[Reactions]
  1-Hydroxymethylnaphthalene => 1-Naphthaldehyde. 1-Hydroxymethylnaphthalene + NAD+ <=> 1-Naphthaldehyde + NADH + H+ (R06917, EC 1.1.1.1). Catalysed by S-(hydroxymethyl)glutathione dehydrogenase / alcohol dehydrogenase: frmA (B21_00314); acetaldehyde dehydrogenase / alcohol dehydrogenase: adhE (B21_01225); alcohol dehydrogenase, propanol-preferring: adhP (B21_01448); alcohol dehydrogenase: yiaY (B21_03395).
  (2-Naphthyl)methanol => 2-Naphthaldehyde. (2-Naphthyl)methanol + NAD+ <=> 2-Naphthaldehyde + NADH + H+ (R06927, EC 1.1.1.1). Catalysed by S-(hydroxymethyl)glutathione dehydrogenase / alcohol dehydrogenase: frmA; acetaldehyde dehydrogenase / alcohol dehydrogenase: adhE; alcohol dehydrogenase, propanol-preferring: adhP; alcohol dehydrogenase: yiaY.

[Compounds on the reference map, across all species]
Catechol; Succinyl-CoA; 2,5-Dihydroxybenzoate; Salicylate; Naphthalene; (2-Naphthyl)methanol; 2,3-Dihydroxytoluene; Naphthalene-1,2-diol; 1-Hydroxy-2-naphthoate; cis-1,2-Dihydronaphthalene-1,2-diol; Salicylaldehyde; trans-o-Hydroxybenzylidenepyruvate; 2-Hydroxychromene-2-carboxylate; 4-Methylcatechol; 1-Methylnaphthalene; cis-1,2-Dihydroxy-1,2-dihydro-8-methylnaphthalene; 1,2-Dihydroxy-8-methylnaphthalene; 2-Hydroxy-8-methylchromene-2-carboxylate; 2-Hydroxy-3-methylbenzalpyruvate; 3-Methylsalicylaldehyde; 3-Methylsalicylate; 1-Hydroxymethylnaphthalene; 1-Naphthaldehyde; 1-Naphthoic acid; cis-1,2-Dihydroxy-1,2-dihydro-8-carboxynaphthalene; 1,2-Dihydroxy-8-carboxynaphthalene; 2-Carboxy-2-hydroxy-8-carboxychromene; 2-Hydroxy-3-carboxybenzalpyruvate; 3-Formylsalicylic acid; 2-Hydroxyisophthalic acid; 2-Methylnaphthalene; 2-Naphthaldehyde; 4-Formylsalicylic acid; 2-Naphthoic acid; cis-1,2-Dihydroxy-1,2-dihydro-7-methylnaphthalene; 4-Methylsalicylate; cis-1,2-Dihydroxy-1,2-dihydro-7-hydroxymethylnaphthalene; 1,2-Dihydroxy-7-hydroxymethylnaphthalene; 2-Hydroxy-7-hydroxymethylchromene-2-carboxylate; 2-Hydroxy-4-hydroxymethylbenzalpyruvate; 4-Hydroxymethylsalicylaldehyde; 4-Hydroxymethylsalicylate; 4-Hydroxymethylcatechol; 5,6,7,8-Tetrahydro-2-naphthoic acid; cis-2-Carboxycyclohexyl-acetic acid; Decahydro-2-naphthoic acid; Tetralin; 2-Naphtylmethylsuccinic acid; Naphthyl-2-methyl-succinyl-CoA; Naphthyl-2-methylene-succinyl-CoA; Naphthyl-2-hydroxymethyl-succinyl CoA; Naphthyl-2-oxomethyl-succinyl-CoA; 2-Naphthoyl-CoA; 1,6-Naphthalenedisulfonic acid; 2,6-Naphthalenedisulfonic acid; 1,2-Dihydroxynaphthalene-6-sulfonate; (Z)-4-(2-Hydroxy-5-sulfonatophenyl)-2-oxo-3-butenoate; 5-Sulfosalicylate; 1-Naphthalenesulfonic acid; 2-Naphthalenesulfonic acid

Name of this pathway: Naphthalene degradation - Escherichia coli BL21(DE3)
KEGG pathway ebe00626
Class: Metabolism > Xenobiotics biodegradation and metabolism

[Related pathways]
  Tyrosine metabolism; Benzoate degradation; Xylene degradation
